A KEGG organism pathway
Organism: Mesomycoplasma hyopneumoniae 232 (Prokaryotes > Bacteria > Mycoplasmatota > Mesomycoplasma)
Genes are placed on KEGG's reference pathway by orthology. The organism may not use every step.

[Genes]
* dnaC (mhp664): replicative DNA helicase [K02314; EC 5.6.2.3]
* dnaG (mhp062): DNA primase [K02316; EC 2.7.7.101]
* dnaE (mhp599): DNA polymerase III alpha chain 2 [K02337; EC 2.7.7.7]
* dnaN (mhp002): DNA polymerase III, beta chain [K02338; EC 2.7.7.7]
* mhp376: DNA polymerase III subunit delta [K02340; EC 2.7.7.7]
* mhp119: DNA polymerase III subunit delta' [K02341; EC 2.7.7.7]
* dnaX (mhp123): DNA polymerase III gamma-tau subunits [K02343; EC 2.7.7.7]
* mhp306: single-strand DNA-binding protein [K03111]
* mhp361: replication initiation and membrane attachment protein [K03346]
* ruvA (mhp421): holliday junction DNA helicase RuvA [K03550]
* ruvB (mhp422): holliday junction DNA helicase RuvB [K03551; EC 5.6.2.4]
* recA (mhp041): recombination protein RecA [K03553]
* mhp227: DNA repair protein RecO (recombination protein O) [K03584]
* pcrA (mhp418): ATP-dependent DNA helicase [K03657; EC 5.6.2.4]
* mhp057: recombination protein U [K03700]
* polC (mhp549): DNA polymerase III, alpha chain [K03763; EC 2.7.7.7]
* recR (mhp121): recombination protein RecR [K06187]

This pathway is Homologous recombination - Mesomycoplasma hyopneumoniae 232.
KEGG pathway mhy03440
Class: Genetic Information Processing > Replication and repair
